Organism: [Clostridium] symbiosum WAL-14163. Proteins placed by automatic annotation (unreviewed entries).

Other members. Genes: lspA (HMPREF9474_02712, E7GP67), lspA (HMPREF9474_03984, E7GST9)

Pathway: lipoprotein biosynthesis (signal peptide cleavage) (protein modification) in [Clostridium] symbiosum WAL-14163.
